One subsystem of KBase model GCF_000020065.1, a genome-scale metabolic model of Metamycoplasma arthritidis 158L3-1: 16 reactions.
The model file names no subsystems; reactions are grouped by the subsystem or pathway that their identifiers have in BiGG, VMH, KEGG or MetaCyc, so a group may be only a fragment of its pathway.

- UDP-N-acetylglucosamine + H+ + HMA → UDP-3-O-(beta-hydroxymyristoyl)-N-acetylglucosamine + ACP in the cytosol. (R)-3-Hydroxytetradecanoly-[acyl-carrier-protein]:UDP-N-acetyl-glucosamine 3-O-(3-hydroxytetradecanoyl)transferase (EC 2.3.1.129), no gene assigned. KEGG R04567.
- H2O + UDP-3-O-(beta-hydroxymyristoyl)-N-acetylglucosamine → Acetate + UDP-3-O-(beta-hydroxymyristoyl)-D-glucosamine in the cytosol. UDP-3-O-[(3R)-3-hydroxymyristoyl]-N-acetylglucosamine amidohydrolase (EC 3.5.1.108), no gene assigned. KEGG R04587.
- UDP-3-O-(beta-hydroxymyristoyl)-D-glucosamine + HMA → UDP-2,3-bis(3-hydroxytetradecanoyl)glucosamine + ACP in the cytosol. (3R)-3-hydroxymyristoyl-[acyl-carrier protein]:UDP-3-O-[(3R)-3-hydroxymyristoyl]-alpha-D-glucosamine N-acetyltransferase (EC 2.3.1.191), no gene assigned. KEGG R04550.
- UDP-2,3-bis(3-hydroxytetradecanoyl)glucosamine + Lipid X → UDP + Lipid A disaccharide in the cytosol. UDP-2,3-bis(3-hydroxytetradecanoyl)glucosamine:2,3-bis-(3-hydroxytetradecanoyl)-alpha-D-glucosaminyl-1-phosphate 2,3-bis(3-hydroxytetradecanoyl)-glucosaminyltransferase (EC 2.4.1.182), no gene assigned. KEGG R04606.
- ATP + Lipid A disaccharide → ADP + H+ + Lipid IV(A) in the cytosol. ATP:2,3,2',3'-tetrakis(3-hydroxytetradecanoyl)-D-glucosaminyl-beta-D-1,6-glucosaminyl-alpha-phosphate 4-O'-phosphotransferase (EC 2.7.1.130), no gene assigned. KEGG R04657.
- CMP-KDO + Lipid IV(A) → CMP + H+ + KDO-lipid IV(A) in the cytosol. CMP-3-deoxy-D-manno-oct-2-ulosonate:lipid IVA 3-deoxy-D-manno-oct-2-ulosonate transferase (EC 2.4.99.12), no gene assigned. KEGG R04658.
- CMP-KDO + KDO-lipid IV(A) → CMP + H+ + kdo2-lipid iva in the cytosol. CMP-3-deoxy-D-manno-oct-2-ulosonate:(KDO)-lipid IVA 3-deoxy-D-manno-oct-2-ulosonate transferase (EC 2.4.99.13), no gene assigned. KEGG R06285.
- kdo2-lipid iva + Dodecanoyl-ACP → Lauroyl-KDO2-lipid IV(A) + ACP in the cytosol. Endotoxin Synthesis (lauroyl transferase) (EC 2.3.1.-, 2.3.1.241), no gene assigned. KEGG R05146.
- Lauroyl-KDO2-lipid IV(A) + Myristoyl-ACP → kdo2-lipid a + ACP in the cytosol. Endotoxin Synthesis (myristoyl transferase) (EC 2.3.1.-), no gene assigned. KEGG R05075.
- H2O + UDP-2,3-bis(3-hydroxytetradecanoyl)glucosamine → 2 H+ + UMP + Lipid X in the cytosol. UDP-2,3-bis[(3R)-3-hydroxymyristoyl]-alpha-D-glucosamine 2,3-bis[(3R)-3-hydroxymyristoyl]-beta-D-glucosaminyl 1-phosphate phosphohydrolase (EC 3.6.1.54), no gene assigned. KEGG R04549.
- CTP + KDO → PPi + H+ + CMP-KDO in the cytosol. CTP:3-deoxy-D-manno-octulosonate cytidylyltransferase (EC 2.7.7.38), no gene assigned. KEGG R03351.
- Sedoheptulose7-phosphate → D-Glycero-D-manno-heptose7-phosphate in the cytosol. D-glycero-beta-D-manno-heptose-7-phosphate aldose-ketose-isomerase (EC 5.3.1.28), no gene assigned. KEGG R09768.
- ATP + D-Glycero-D-manno-heptose7-phosphate → ADP + H+ + D-Glycero-D-manno-heptose1-7-bisphosphate in the cytosol. ATP:D-glycero-beta-D-manno-heptose 7-phosphate 1-phosphotransferase (EC 2.7.1.167), no gene assigned. KEGG R05646.
- H2O + D-Glycero-D-manno-heptose1-7-bisphosphate → Phosphate + D-Glycero-D-manno-heptose1-phosphate in the cytosol. D-glycero-beta-D-manno-heptose 1,7-bisphosphate 7-phosphohydrolase (EC 3.1.3.82), no gene assigned. KEGG R05647.
- ATP + D-Glycero-D-manno-heptose1-phosphate → PPi + ADP-D-glycero-D-manno-heptose in the cytosol. ATP:D-glycero-beta-D-manno-heptose 1-phosphate adenylyltransferase (EC 2.7.7.70), no gene assigned. KEGG R05644.
- ADP-D-glycero-D-manno-heptose → ADP-L-glycero-D-manno-heptose in the cytosol. ADP-D-glycero-D-manno-heptose 6-epimerase (EC 5.1.3.20), no gene assigned. KEGG R05176.

Subsystem: Lipopolysaccharide biosynthesis